One subsystem of AGORA2 Lactococcus lactis subsp lactis Il1403, a genome-scale metabolic model of Lactococcus lactis subsp lactis Il1403, version 2.01: 12 reactions and 14 genes.
Reactions are grouped by the subsystem they have in other AGORA2 strains.

- L-arabinitol + NADP+ ⇌ L-arabinose + H+ + NADPH in the cytoplasm. L-arabinitol:NADP oxidoreductase (EC 1.1.1.21), encoded by g.613.peg.704 or g.613.peg.1661 or g.613.peg.1729. MetaNetX MNXR757.
- L-arabinose ⇌ L-Ribulose in the cytoplasm. L-arabinose isomerase (EC 5.3.1.4), encoded by g.613.peg.2173. MetaNetX MNXR5440.
- D-ribose ⇌ D-ribulose in the cytoplasm. D ribose aldose ketose isomerase, encoded by g.613.peg.133. MetaNetX MNXR71594.
- D-glucuronate ⇌ D-Fructuronate in the cytoplasm. glucuronate isomerase (D-glucuronate) (EC 5.3.1.12), encoded by g.613.peg.993. MetaNetX MNXR2849.
- D-Mannonate + NAD+ ⇌ D-Fructuronate + H+ + NADH in the cytoplasm. Mannonate oxidoreductase (EC 1.1.1.57), encoded by g.613.peg.374. MetaNetX MNXR3421.
- D-Galacturonate ⇌ D-Tagaturonate in the cytoplasm. glucuronate isomerase (D-galacturonate) (EC 5.3.1.12), encoded by g.613.peg.993. MetaNetX MNXR84894.
- D-Mannonate → 2-Dehydro-3-deoxy-D-gluconate + H2O in the cytoplasm. D-mannonate hydrolyase (EC 4.2.1.8), encoded by g.613.peg.526. MetaNetX MNXR3617.
- 2-Dehydro-3-deoxy-D-gluconate + ATP → 2-Dehydro-3-deoxy-D-gluconate 6-phosphate + ADP + H+ in the cytoplasm. 2-dehydro-3-deoxygluconokinase (EC 2.7.1.178, 2.7.1.45), encoded by g.613.peg.175.
- ATP + D-ribulose 5-phosphate(2-) ⇌ ADP + H+ + D-Ribulose 1,5-bisphosphate in the cytoplasm. ATP:D-ribulose-5-phosphate 1-phosphotransferase (EC 2.7.1.19), encoded by g.613.peg.1719. MetaNetX MNXR8268.
- L-Ribulose 5-phosphate ⇌ L-Xylulose 5-phosphate in the cytoplasm. L-ribulose-5-phosphate 3-epimerase, encoded by 272623.7.2067_38.peg. MetaNetX MNXR5347.
- L-Xylulose 1-phosphate → Dihydroxyacetone phosphate + glycolaldehyde in the cytoplasm. Rhamnulose-1-phosphate aldolase (xylulose-1-phosphate) (EC 4.1.2.19), encoded by g.613.peg.436. MetaNetX MNXR55400.
- aldehydo-D-xylose ⇌ D-xylulose in the cytoplasm. xylose isomerase (EC 5.3.1.5), encoded by g.613.peg.655 or g.613.peg.1579. MetaNetX MNXR93714.

Genes: g.613.peg.704, g.613.peg.1661, g.613.peg.1729, g.613.peg.2173, g.613.peg.175, g.613.peg.133, g.613.peg.993, g.613.peg.374, g.613.peg.526, g.613.peg.1719, 272623.7.2067_38.peg, g.613.peg.436, g.613.peg.655, g.613.peg.1579

Subsystem: Pentose and glucuronate interconversions